# Protein homeostasis > protein quality control > ribosome-associated chaperone activities > NAC chaperone heterodimer > subunit beta

Organism: Trifolium pratense
Source: MapMan bin assignment (PLAZA 5.0)

Genes assigned to this bin (3):
- TPR.G30503
- TPR.G3875
- TPR.G8957

Identifier: 19.1.2.1.2
Parent bin: Protein homeostasis > protein quality control > ribosome-associated chaperone activities > NAC chaperone heterodimer
